# Streptomycin biosynthesis - Lactococcus sp. NH2-7C
KEGG pathway lacn00521
Organism: Lactococcus sp. NH2-7C (Prokaryotes > Bacteria > Bacilli > Lactococcus)
Derived from the reference map by orthology, which does not show that the pathway is active here.
Only part of this genome's gene assignments is listed here.
Class: Metabolism > Biosynthesis of other secondary metabolites

dTDP-L-Rha biosynthesis, Glc-1P => dTDP-L-Rha (module M00793, complete in this genome)
1. D-Glucose 1-phosphate => dTDP-glucose. dTTP + D-Glucose 1-phosphate <=> Diphosphate + dTDP-glucose (R02328, EC 2.7.7.24). Catalysed by glucose-1-phosphate thymidylyltransferase: rfbA (QJV49_08295).
2. dTDP-glucose => dTDP-4-oxo-6-deoxy-D-glucose. dTDP-glucose <=> dTDP-4-oxo-6-deoxy-D-glucose + H2O (R06513, EC 4.2.1.46). Catalysed by dTDP-glucose 4,6-dehydratase: rfbB (QJV49_08315).
3. dTDP-4-oxo-6-deoxy-D-glucose => dTDP-4-dehydro-beta-L-rhamnose. Reaction R06514.
4. dTDP-4-dehydro-beta-L-rhamnose => dTDP-L-rhamnose. dTDP-L-rhamnose + NADP+ <=> dTDP-4-dehydro-beta-L-rhamnose + NADPH + H+ (R02777, EC 1.1.1.133). Catalysed by dTDP-4-dehydrorhamnose reductase: rfbD (QJV49_08320).

Further reactions
D-Glucose => D-Glucose 6-phosphate. ATP + D-Glucose <=> ADP + D-Glucose 6-phosphate (R00299, EC 2.7.1.2). Catalysed by glucokinase: QJV49_05980.

Modules complete in this genome
dTDP-L-Rha biosynthesis, Glc-1P => dTDP-L-Rha (M00793)
